Organism: Drosophila melanogaster

Inferred computationally, by protein orthology, from the curated human pathway; names of forms and residue numbers follow that pathway's proteins.

Steps, following the curated links (steps without a link are placed after those that make their inputs):

Step 1: NEDD4, WWP2, CHIP and XIAP polyubiquitinate PTEN
Reaction: PTEN + 3 ubiquitin -> PolyUb-PTEN
Takes place in: cytosol
Catalyst: NEDD4,STUB1,WWP2 and XIAP, ubiquitin protein ligase activity (EC 2.3.2.-)
Where:
  ubiquitin = any of UBI-P63E 12 (RpL40), Ubi-p5E(1-76), UBI-P63E 1, UBI-P63E 2, UBI-P63E 3, UBI-P63E 11 (RpS27A), RpS27A(77-152)
  PolyUb-PTEN: with ubiquitinylated lysine
  NEDD4,STUB1,WWP2 and XIAP = any of Homologues of XIAP, NEDD4, STUB1, Su(dx)(1-870)
  Homologues of XIAP = any of XIAP (Diap1), XIAP (Diap2)
PMID: 21532586, 17218260, 22427670, 19473982
Leads to: step 2, step 10

Step 2: USP13 and OTUD3 deubiquitinate PTEN
Reaction: H2O + K48polyUb-K289-PTEN -> PTEN + 3 ubiquitin
Takes place in: cytosol
Catalyst: USP13 (Usp5), cysteine-type deubiquitinase activity (EC 3.4.19.12)
Where:
  K48polyUb-K289-PTEN: with ubiquitinylated lysine at 289
PMID: 24270891, 26280536

Step 3: TNKS and TNKS2 PARylate PTEN
Reaction: PTEN + 3 NAD -> 3 NAM + phospho-Pten {adenosine diphosphoribosyl (ADP-ribosyl) modified residue at 40, adenosine diphosphoribosyl (ADP-ribosyl) modified residue at 150, adenosine diphosphoribosyl (ADP-ribosyl) modified residue at 326}
Takes place in: cytosol
Catalyst: TNKS1/2, NAD+ poly-ADP-ribosyltransferase activity (EC 2.4.2.30)
Where:
  NAM = nicotinamide
  TNKS1/2 = any of TNKS2, TNKS
PMID: 25547115
Leads to: step 4

Step 4: RNF146 polyubiquitinates PARylated PTEN
Reaction: 9 ubiquitin + phospho-Pten {adenosine diphosphoribosyl (ADP-ribosyl) modified residue at 40, adenosine diphosphoribosyl (ADP-ribosyl) modified residue at 150, adenosine diphosphoribosyl (ADP-ribosyl) modified residue at 326} -> phospho-Pten {adenosine diphosphoribosyl (ADP-ribosyl) modified residue at 40, adenosine diphosphoribosyl (ADP-ribosyl) modified residue at 150, adenosine diphosphoribosyl (ADP-ribosyl) modified residue at 326, ubiquitinylated lysine at 342, ubiquitinylated lysine at 344, ubiquitinylated lysine at 349}
Takes place in: cytosol
Catalyst: RNF146, ubiquitin protein ligase activity (EC 2.3.2.-)
PMID: 25547115
Leads to: step 10

Step 5: PTEN binds FRK
Reaction: PTEN + p-Y387-FRK (Src42A) -> PTEN:p-Y387-FRK
Takes place in: cytosol
Where:
  p-Y387-FRK (Src42A): with O4'-phospho-L-tyrosine at 387
  PTEN:p-Y387-FRK = complex of PTEN, p-Y387-FRK (Src42A)
PMID: 19345329, 7696183
Leads to: step 6

Step 6: FRK phosphorylates PTEN
Reaction: ATP + PTEN:p-Y387-FRK -> p-Y387-FRK (Src42A) + phospho-Pten {O4'-phospho-L-tyrosine at 336} + ADP
Takes place in: cytosol
Catalyst: PTEN:p-Y387-FRK, protein tyrosine kinase activity (active unit: p-Y387-FRK (Src42A)) (EC 2.7.10.2)
PMID: 19345329

Step 7: Casein kinase II phosphorylates PTEN
Reaction: 5 ATP + PTEN -> 5 ADP + phospho-Pten {O-phospho-L-serine at 370, O-phospho-L-serine at 380, O-phospho-L-threonine at 382, O-phospho-L-threonine at 383, O-phospho-L-serine at 385}
Takes place in: cytosol
Catalyst: Casein kinase II, protein serine/threonine kinase activity (EC 2.7.11.-)
Where:
  Casein kinase II = complex of 2 CSNK2(A1:A1/A1:A2/A2:A2), 2 CkIIbeta
  CSNK2(A1:A1/A1:A2/A2:A2) = any of CSNK2A1 dimer, CSNK2A2 dimer, CSNK2A1:CSNK2A2
  CSNK2A1 dimer = complex of 2 CSNK2A1 (CkIIalpha)
  CSNK2A2 dimer = complex of 2 CSNK2A2 (CkIIalpha)
  CSNK2A1:CSNK2A2 = complex of CSNK2A2 (CkIIalpha), CSNK2A1 (CkIIalpha)
PMID: 11035045, 12297295

Step 8: AKT phosphorylates MKRN1
Reaction: ATP + MKRN1 -> phospho-Mkrn1 + ADP
Takes place in: cytosol
Catalyst: Active AKT, protein serine/threonine kinase activity (active unit: Active AKT) (EC 2.7.11.-)
Where:
  phospho-Mkrn1: with O-phospho-L-serine at 109
  Active AKT = any of p-T308,S473-AKT1 (Akt), p-T309,S474-AKT2 (Akt), p-T305,S472-AKT3 (Akt)
  p-T308,S473-AKT1 (Akt): with O-phospho-L-threonine at 308, O-phospho-L-serine at 473
  p-T309,S474-AKT2 (Akt): with O-phospho-L-threonine at 309, O-phospho-L-serine at 474
  p-T305,S472-AKT3 (Akt): with O-phospho-L-threonine at 305, O-phospho-L-serine at 472
PMID: 26183061
Leads to: step 9

Step 9: MKRN1 polyubiquitinates PTEN
Reaction: PTEN + 3 ubiquitin -> K48polyUb-K289-PTEN
Takes place in: cytosol
Catalyst: phospho-Mkrn1, ubiquitin protein ligase activity (EC 2.3.2.-)
PMID: 26183061
Leads to: step 10

Step 10: Proteasome degrades polyubiquitinated PTEN
Reaction: PolyUb-PTEN, K48polyUb-K289-PTEN, PolyUb-K324,K344,K349-RibC-E40,E150,D326-PTEN -> 3 ubiquitin
Takes place in: cytosol
Catalyst: 26S proteasome, endopeptidase activity
Where:
  PolyUb-PTEN, K48polyUb-K289-PTEN, PolyUb-K324,K344,K349-RibC-E40,E150,D326-PTEN = any of K48polyUb-K289-PTEN, phospho-Pten {adenosine diphosphoribosyl (ADP-ribosyl) modified residue at 40, adenosine diphosphoribosyl (ADP-ribosyl) modified residue at 150, adenosine diphosphoribosyl (ADP-ribosyl) modified residue at 326, ubiquitinylated lysine at 342, ubiquitinylated lysine at 344, ubiquitinylated lysine at 349}
  26S proteasome = complex of 19S regulatory particle, 20S core particle
  19S regulatory particle = complex of 19S RP base, 19S RP lid
  19S RP base = complex of PSMC3:PSMC6, PSMC4:PSMC5, Rpn2, Rpn13, PSMC2:PSMC1:PSMD2
  PSMC3:PSMC6 = complex of Rpt5, Rpt4
  PSMC4:PSMC5 = complex of Rpt3, PSMC5 (Rpt6)
  PSMC2:PSMC1:PSMD2 = complex of Rpn1, PSMC2:PSMC1
  PSMC2:PSMC1 = complex of PSMC1 (Rpt2), Rpt1
  19S RP lid = complex of Rpn12, 19S RP lid particle 2
  19S RP lid particle 2 = complex of 19S RP Lid Module 1, 19S RP lid particle 3
  19S RP Lid Module 1 = complex of PSMD7:PSMD12:PSMD13:PSMD14, Rpn6
  PSMD7:PSMD12:PSMD13:PSMD14 = complex of Rpn8, Rpn5, PSMD14 (Rpn11), Rpn9
  19S RP lid particle 3 = complex of Rpn3, Rpn7, Ghost homologue of SEM1
  20S core particle = complex of 2 20S CP inner ring, 2 20S CP outer ring
  20S CP inner ring = complex of Prosbeta3, Prosbeta7(46-264), Prosbeta1(35-239), Prosbeta2(44-277), Prosbeta5(60-263), Ghost homologue of PSMB1, Prosbeta4
  20S CP outer ring = complex of Prosalpha7, Prosalpha1, Prosalpha2, Prosalpha6, Prosalpha3, Prosalpha5, Homologues of PSMA7
  Homologues of PSMA7 = any of Prosalpha4, Prosalpha4T1, Prosalpha4T2
PMID: 26183061, 21532586, 17218260, 22427670, 19473982, 25547115

Participating genes (50): Akt, CkIIalpha, CkIIbeta, Diap1, Diap2, Mkrn1, Nedd4, Prosalpha1, Prosalpha2, Prosalpha3, Prosalpha4, Prosalpha4T1, Prosalpha4T2, Prosalpha5, Prosalpha6, Prosalpha7, Prosbeta1, Prosbeta2, Prosbeta3, Prosbeta4, Prosbeta5, Prosbeta7, Pten, Rnf146, RpL40, RpS27A, Rpn1, Rpn11, Rpn12, Rpn13, Rpn2, Rpn3, Rpn5, Rpn6, Rpn7, Rpn8, Rpn9, Rpt1, Rpt2, Rpt3, Rpt4, Rpt5, Rpt6, STUB1, Src42A, Su(dx), Tnks, Ubi-p5E, Ubi-p63E, Usp5

These steps make up the pathway: Regulation of PTEN stability and activity
Reactome R-DME-8948751

Part of: PTEN Regulation

PMID: 19729658, 24367090, 26183061, 21532586, 19345329, 17218260, 22427670, 12297295, 11035045, 19473982, 25547115